Tetrahydrofolate biosynthesis in Thermodesulfovibrio yellowstonii DSM 11347

Class: Cofactor biosynthesis. Proteins placed by automatic annotation (unreviewed entries).

Sub-pathway: 7,8-dihydrofolate from 2-amino-4-hydroxy-6-hydroxymethyl-7,8-dihydropteridine diphosphate and 4-aminobenzoate
Step 1 of 2: dihydropteroate synthase (EC 2.5.1.15). Genes: folP (THEYE_A0627, B5YJQ5)
  (7,8-dihydropterin-6-yl)methyl diphosphate + 4-aminobenzoate = 7,8-dihydropteroate + diphosphate [RHEA:19949]

Not placed at a step:
Other members. Genes: folK (THEYE_A1015, B5YKS9)
